AGORA2 Hafnia alvei ERR2221402: Cell wall biosynthesis
Organism: Hafnia alvei ERR2221402
32 reactions and 19 genes.
Reactions are grouped by the subsystem they have in other AGORA2 strains.

1. glucosamine-1-phosphate N-acetyltransferase, EC 2.3.1.157
   Acetyl-CoA + D-Glucosamine 1-phosphate -> N-Acetyl-D-glucosamine 1-phosphate + CoA + H+  (cytoplasm)
   Genes: ERR2221402.contigs.RAST.CDS.703 and ERR2221402.contigs.RAST.CDS.703

2. glutamine synthetase (uaaAgld), EC 6.3.1.2
   ATP + Ammonium + Undecaprenyl-diphospho-N-acetylmuramoyl-(N-acetylglucosamine)-L-alanyl-D-glutamyl-L-lysyl-D-alanyl-D-alanine -> ADP + H+ + phosphate + Undecaprenyl-diphospho-N-acetylmuramoyl-(N-acetylglucosamine)-L-alanyl-D-glutaminyl-L-lysyl-D-alanyl-D-alanine  (cytoplasm)
   Genes: ERR2221402.contigs.RAST.CDS.2682

3. Hexadecanoyl(palmitoyl)-glycerol-3-phosphate O-acyltransferase
   Glycerol 3-phosphate + fa6coa,Iso-C16:0 CoA Isohexadecanoyl-CoA <-> 1-hexadecanoyl-sn-glycerol 3-phosphate + CoA  (cytoplasm)
   Genes: ERR2221402.contigs.RAST.CDS.1143 or (ERR2221402.contigs.RAST.CDS.2425 and ERR2221402.contigs.RAST.CDS.3923)

4. phosphoglucosamine mutase, EC 5.4.2.10
   D-Glucosamine 1-phosphate <-> D-Glucosamine 6-phosphate  (cytoplasm)
   Genes: ERR2221402.contigs.RAST.CDS.3814

5. Stearoyl-glycerol-3-phosphate O-acyltransferase
   Glycerol 3-phosphate + Stearoyl-CoA (n-C18:0CoA) -> 1-octadecanoyl-sn-glycerol 3-phosphate + CoA  (cytoplasm)
   Genes: ERR2221402.contigs.RAST.CDS.1143 or (ERR2221402.contigs.RAST.CDS.3923 and ERR2221402.contigs.RAST.CDS.2425)

6. Tetradecanoyl-CoA(myristoyl)-glycerol-3-phosphate O-acyltransferase
   Glycerol 3-phosphate + Tetradecanoyl-CoA (n-C14:0CoA) <-> 1-tetradecanoyl-sn-glycerol 3-phosphate + CoA  (cytoplasm)
   Genes: ERR2221402.contigs.RAST.CDS.1143 or (ERR2221402.contigs.RAST.CDS.3923 and ERR2221402.contigs.RAST.CDS.2425)

7. dTDP-4-amino-4,6-dideoxy-D-glucose acetyltransferase, EC 2.3.1.210
   Acetyl-CoA + dTDP-4-amino-4,6-dideoxy-D-galactose -> CoA + dTDP-4-acetamido-4,6-dideoxy-D-galactose + H+  (cytoplasm)
   Genes: ERR2221402.contigs.RAST.CDS.527

8. DTDP-4-Dehydrorhamnose 3, 5-Epimerase, EC 5.1.3.13
   dTDP-4-dehydro-6-deoxy-alpha-D-glucose(2-) -> dTDP-4-dehydro-6-deoxy-L-mannose(2-)  (cytoplasm)

9. myristoyl-lipoteichoic acid synthesis (n=24), linked, N-acetylglucosamine substituted, EC 2.7.8.-
   Myristoyllipoteichoic acid (n=24), linked, unsubstituted + 24 UDP-N-acetyl-alpha-D-glucosamine(2-) <-> 24 H+ + Myristoyllipoteichoic acid (n=24), linked, N-acetyl-D-glucosamine + 24 UDP  (cytoplasm)
   Genes: ERR2221402.contigs.RAST.CDS.533

10. palmitoyl-lipoteichoic acid synthesis (n=24), linked, N-acetylglucosamine substituted, EC 2.7.8.-
   Palmitoyllipoteichoic acid (n=24), linked, unsubstituted + 24 UDP-N-acetyl-alpha-D-glucosamine(2-) <-> 24 H+ + Palmitoyllipoteichoic acid (n=24), linked, N-acetyl-D-glucosamine + 24 UDP  (cytoplasm)
   Genes: ERR2221402.contigs.RAST.CDS.533

11. stearoyl-lipoteichoic acid synthesis (n=24), linked, N-acetylglucosamine substituted, EC 2.7.8.-
   Stearoyllipoteichoic acid (n=24), linked, unsubstituted + 24 UDP-N-acetyl-alpha-D-glucosamine(2-) <-> 24 H+ + Stearoyllipoteichoic acid (n=24), linked, N-acetyl-D-glucosamine + 24 UDP  (cytoplasm)
   Genes: ERR2221402.contigs.RAST.CDS.533

12. anteisopentadecanoyl-lipoteichoic acid synthesis (n=24), linked, N-acetylglucosamine substituted, EC 2.7.8.-
   Anteisopentadecanoyllipoteichoic acid (n=24), linked, unsubstituted + 24 UDP-N-acetyl-alpha-D-glucosamine(2-) <-> Anteisopentadecanoyllipoteichoic acid (n=24), linked, N-acetyl-D-glucosamine + 24 H+ + 24 UDP  (cytoplasm)
   Genes: ERR2221402.contigs.RAST.CDS.533

13. anteisoheptadecanoyl-lipoteichoic acid synthesis (n=24), linked, N-acetylglucosamine substituted, EC 2.7.8.-
   Anteisoheptadecanoyllipoteichoic acid (n=24), linked, unsubstituted + 24 UDP-N-acetyl-alpha-D-glucosamine(2-) <-> Anteisoheptadecanoyllipoteichoic acid (n=24), linked, N-acetyl-D-glucosamine + 24 H+ + 24 UDP  (cytoplasm)
   Genes: ERR2221402.contigs.RAST.CDS.533

14. isotetradecanoyl-lipoteichoic acid synthesis (n=24), linked, N-acetylglucosamine substituted, EC 2.7.8.-
   Isotetradecanoyllipoteichoic acid (n=24), linked, unsubstituted + 24 UDP-N-acetyl-alpha-D-glucosamine(2-) <-> 24 H+ + Isotetradecanoyllipoteichoic acid (n=24), linked, N-acetyl-D-glucosamine + 24 UDP  (cytoplasm)
   Genes: ERR2221402.contigs.RAST.CDS.533

15. isopentadecanoyl-lipoteichoic acid synthesis (n=24), linked, N-acetylglucosamine substituted, EC 2.7.8.-
   Isopentadecanoyllipoteichoic acid (n=24), linked, unsubstituted + 24 UDP-N-acetyl-alpha-D-glucosamine(2-) <-> 24 H+ + Isopentadecanoyllipoteichoic acid (n=24), linked, N-acetyl-D-glucosamine + 24 UDP  (cytoplasm)
   Genes: ERR2221402.contigs.RAST.CDS.533

16. isohexadecanoyl-lipoteichoic acid synthesis (n=24), linked, N-acetylglucosamine substituted, EC 2.7.8.-
   Isohexadecanoyllipoteichoic acid (n=24), linked, unsubstituted + 24 UDP-N-acetyl-alpha-D-glucosamine(2-) <-> 24 H+ + Isohexadecanoyllipoteichoic acid (n=24), linked, N-acetyl-D-glucosamine + 24 UDP  (cytoplasm)
   Genes: ERR2221402.contigs.RAST.CDS.533

17. isoheptadecanoyl-lipoteichoic acid synthesis (n=24), linked, N-acetylglucosamine substituted, EC 2.7.8.-
   Isoheptadecanoyllipoteichoic acid (n=24), linked, unsubstituted + 24 UDP-N-acetyl-alpha-D-glucosamine(2-) <-> 24 H+ + Isoheptadecanoyllipoteichoic acid (n=24), linked, N-acetyl-D-glucosamine + 24 UDP  (cytoplasm)
   Genes: ERR2221402.contigs.RAST.CDS.533

18. UDP-N-acetylenolpyruvoylglucosamine reductase, EC 1.1.1.158
   H+ + NADPH + UDP-N-acetyl-3-O-(1-carboxyvinyl)-D-glucosamine -> NADP+ + UDP-N-acetylmuramate  (cytoplasm)
   Genes: ERR2221402.contigs.RAST.CDS.121

19. UDP-N-acetylmuramoyl-L-alanine synthetase, EC 6.3.2.8
   L-alanine + ATP + UDP-N-acetylmuramate -> ADP + H+ + phosphate + UDP-N-acetylmuramoyl-L-alanine  (cytoplasm)
   Genes: ERR2221402.contigs.RAST.CDS.862

20. UDP-N-acetylmuramoyl-L-alanyl-D-glutamate synthetase, EC 6.3.2.9
   ATP + D-Glutamate + UDP-N-acetylmuramoyl-L-alanine -> ADP + H+ + phosphate + UDP-N-acetylmuramoyl-L-alanyl-D-glutamate  (cytoplasm)
   Genes: ERR2221402.contigs.RAST.CDS.865

21. UDP-N-acetylmuramoyl-L-alanyl-D-glutamyl-meso-2,6-diaminopimelate synthetase, EC 6.3.2.13
   meso-2,6-Diaminoheptanedioate + ATP + UDP-N-acetylmuramoyl-L-alanyl-D-glutamate -> ADP + H+ + phosphate + UDP-N-acetylmuramoyl-L-alanyl-D-gamma-glutamyl-meso-2,6-diaminopimelate  (cytoplasm)
   Genes: ERR2221402.contigs.RAST.CDS.868

22. UDP-N-acetylmuramoyl-L-alanyl-D-glutamyl-meso-2,6-diaminopimeloyl-D-alanyl-D-alanine synthetase, EC 6.3.2.15
   D-Alanyl-D-alanine + ATP + UDP-N-acetylmuramoyl-L-alanyl-D-gamma-glutamyl-meso-2,6-diaminopimelate -> ADP + H+ + phosphate + UDP-N-acetylmuramoyl-L-alanyl-D-glutamyl-meso-2,6-diaminopimeloyl-D-alanyl-D-alanine  (cytoplasm)

23. phospho-N-acetylmuramoyl-pentapeptide-transferase (meso-2,6-diaminopimelate), EC 2.7.8.13
   Undecaprenyl phosphate + UDP-N-acetylmuramoyl-L-alanyl-D-glutamyl-meso-2,6-diaminopimeloyl-D-alanyl-D-alanine -> Undecaprenyl-diphospho-N-acetylmuramoyl-L-alanyl-D-glutamyl-meso-2,6-diaminopimeloyl-D-alanyl-D-alanine + UMP  (cytoplasm)
   Genes: ERR2221402.contigs.RAST.CDS.866

24. UDP-N-acetylglucosamine-N-acetylmuramyl-(pentapeptide)pyrophosphoryl-undecaprenol N-acetylglucosamine transferase, EC 2.4.1.227
   UDP-N-acetyl-alpha-D-glucosamine(2-) + Undecaprenyl-diphospho-N-acetylmuramoyl-L-alanyl-D-glutamyl-meso-2,6-diaminopimeloyl-D-alanyl-D-alanine -> H+ + Undecaprenyl-diphospho-N-acetylmuramoyl-(N-acetylglucosamine)-L-ala-D-glu-meso-2,6-diaminopimeloyl-D-ala-D-ala + UDP  (cytoplasm)
   Genes: ERR2221402.contigs.RAST.CDS.863

25. glutamine synthetase (uaagmda), EC 6.3.1.2
   ATP + Ammonium + Undecaprenyl-diphospho-N-acetylmuramoyl-(N-acetylglucosamine)-L-ala-D-glu-meso-2,6-diaminopimeloyl-D-ala-D-ala -> ADP + H+ + phosphate + Undecaprenyl-diphospho-N-acetylmuramoyl-(N-acetylglucosamine)-L-alanyl-D-glutaminyl-meso-2,6-diaminopimeloyl-D-alanyl-D-alanine  (cytoplasm)
   Genes: ERR2221402.contigs.RAST.CDS.2682

26. Peptidoglycan subunit synthesis
   Peptidoglycan polymer (n-1 subunits) + H+ + Undecaprenyl-diphospho-N-acetylmuramoyl-(N-acetylglucosamine)-L-ala-D-glu-meso-2,6-diaminopimeloyl-D-ala-D-ala -> Peptidoglycan polymer (n subunits) + CO2 + Undecaprenyl diphosphate  (cytoplasm)
   Genes: ERR2221402.contigs.RAST.CDS.816 or ERR2221402.contigs.RAST.CDS.4187 or ERR2221402.contigs.RAST.CDS.2117

27. undecaprenyl-diphosphatase, EC 3.6.1.27
   H2O + Undecaprenyl diphosphate -> H+ + phosphate + Undecaprenyl phosphate  (cytoplasm)
   Genes: ERR2221402.contigs.RAST.CDS.3925

28. UDP-N-acetylglucosamine:undecaprenylphosphate N-acetylglucosamine -1-phosphate transferase, EC 2.7.8.33
   UDP-N-acetyl-alpha-D-glucosamine(2-) + Undecaprenyl phosphate -> UMP + Undecaprenyl diphospho N-acetyl-glucosamine  (cytoplasm)
   Genes: ERR2221402.contigs.RAST.CDS.533

29. phospho-N-acetylmuramoyl-pentapeptide-transferase (gamma-glutamate), EC 2.7.8.13
   UDP-N-acetylmuramoyl-L-alanyl-gamma-D-glutamyl-L-lysyl-D-alanyl-D-alanine + Undecaprenyl phosphate -> Undecaprenyl-diphospho-N-acetylmuramoyl-L-alanyl-gamma-D-glutamyl-L-lysyl-D-alanyl-D-alanine + UMP  (cytoplasm)
   Genes: ERR2221402.contigs.RAST.CDS.866

30. UDP-N-acetylglucosamine-N-acetylmuramyl-(pentapeptide)pyrophosphoryl-undecaprenol N-acetylglucosamine transferase, EC 2.4.1.227
   Undecaprenyl-diphospho-N-acetylmuramoyl-L-alanyl-gamma-D-glutamyl-L-lysyl-D-alanyl-D-alanine + UDP-N-acetyl-alpha-D-glucosamine(2-) -> H+ + Undecaprenyl-diphospho-N-acetylmuramoyl-(N-acetylglucosamine)-L-alanyl-gamma-D-glutamyl-L-lysyl-D-alanyl-D-alanine + UDP  (cytoplasm)
   Genes: ERR2221402.contigs.RAST.CDS.863

31. glutamine synthetase (uaaGgla), EC 6.3.1.2
   ATP + Ammonium + Undecaprenyl-diphospho-N-acetylmuramoyl-(N-acetylglucosamine)-L-alanyl-gamma-D-glutamyl-L-lysyl-D-alanyl-D-alanine -> ADP + H+ + phosphate + Undecaprenyl-diphospho-N-acetylmuramoyl-(N-acetylglucosamine)-L-alanyl-D-isoglutaminyl-L-lysyl-D-alanyl-D-alanine  (cytoplasm)
   Genes: ERR2221402.contigs.RAST.CDS.2682

32. Undecaprenyl diphosphate synthase, EC 2.5.1.31
   Farnesyl diphosphate + 8 Isopentenyl diphosphate -> 8 Diphosphate + Undecaprenyl diphosphate  (cytoplasm)
   Genes: ERR2221402.contigs.RAST.CDS.762

Genes: ERR2221402.contigs.RAST.CDS.533, ERR2221402.contigs.RAST.CDS.703, ERR2221402.contigs.RAST.CDS.2682, ERR2221402.contigs.RAST.CDS.1143, ERR2221402.contigs.RAST.CDS.2425, ERR2221402.contigs.RAST.CDS.3923, ERR2221402.contigs.RAST.CDS.866, ERR2221402.contigs.RAST.CDS.816, ERR2221402.contigs.RAST.CDS.4187, ERR2221402.contigs.RAST.CDS.2117, ERR2221402.contigs.RAST.CDS.3814, ERR2221402.contigs.RAST.CDS.527, ERR2221402.contigs.RAST.CDS.868, ERR2221402.contigs.RAST.CDS.863, ERR2221402.contigs.RAST.CDS.865, ERR2221402.contigs.RAST.CDS.862, ERR2221402.contigs.RAST.CDS.121, ERR2221402.contigs.RAST.CDS.3925, ERR2221402.contigs.RAST.CDS.762